# C5-Branched dibasic acid metabolism - Trichosporon asahii var. asahii
KEGG pathway tasa00660
Organism: Trichosporon asahii var. asahii (Eukaryotes > Fungi > Basidiomycetes > Tremellomycetes)
The steps and any description are KEGG's general ones. This genome's genes are matched to them by orthology.
Class: Metabolism > Carbohydrate metabolism

Reactions:
- Pyruvate => (S)-2-Acetolactate. (S)-2-Acetolactate + CO2 <=> 2 Pyruvate (R00226, EC 2.2.1.6). Catalysed by acetolactate synthase I/II/III large subunit: A1Q1_00128; acetolactate synthase I/III small subunit: A1Q1_01482.
- (3S)-Citramalyl-CoA <=> Pyruvate. (3S)-Citramalyl-CoA <=> Acetyl-CoA + Pyruvate (R00237, EC 4.1.3.25). Catalysed by (S)-citramalyl-CoA lyase: A1Q1_02604.
